A KEGG organism pathway
Organism: Poseidonibacter parvus (Prokaryotes > Bacteria > Campylobacterota > Poseidonibacter)
Genes are placed on KEGG's reference pathway by orthology. The organism may not use every step.

Reactions
  4-Hydroxy-2-oxopentanoate => Pyruvate + Acetaldehyde. Acetaldehyde + Pyruvate <=> 4-Hydroxy-2-oxopentanoate (R00750, EC 4.1.3.39). Catalysed by 4-hydroxy 2-oxovalerate aldolase: LPB137_05825, LPB137_11870.
  2-Hydroxymuconate <=> gamma-Oxalocrotonate (R03966, EC 5.3.2.6). Catalysed by 4-oxalocrotonate tautomerase: LPB137_09515.

Name of this pathway: Dioxin degradation - Poseidonibacter parvus
KEGG pathway alp00621
Class: Metabolism > Xenobiotics biodegradation and metabolism
